Vesicle trafficking > endocytic trafficking > ESCRT-mediated sorting > ESCRT-III complex > component VPS32/SNF7
Aegilops tauschii, MapMan bin assignment (PLAZA 5.0)

Identifier: 22.4.1.3.2
Parent bin: Vesicle trafficking > endocytic trafficking > ESCRT-mediated sorting > ESCRT-III complex

Genes assigned to this bin (3):
- AET5Gv20376000
- AET5Gv20431100
- AET7Gv20932500
